Organism: Chenopodium quinoa
Source: MapMan bin assignment (MapMan store resource 546)

Genes assigned to this bin (2):
- aur62007024-ra
- aur62019886-ra

MapMan bin: Protein biosynthesis > translation initiation > Pre-Initiation Complex (PIC) module > eIF2 Met-tRNA binding factor activity > eIF2 Met-tRNA binding factor complex > eIF2-alpha component activity > regulatory protein (GCN20) of eIF2-alpha kinase activity
Identifier: 17.3.1.2.1.1.4
Parent bin: Protein biosynthesis > translation initiation > Pre-Initiation Complex (PIC) module > eIF2 Met-tRNA binding factor activity > eIF2 Met-tRNA binding factor complex > eIF2-alpha component activity
